Organism: Homo sapiens

Predicted complexes listed under this subunit:
[this subunit], AGBL5, IL20RA [hu.MAP3]

Subunit: PIK3CA